UMP biosynthesis via salvage pathway in Micromonospora wenchangensis

Class: Pyrimidine metabolism. Proteins placed by automatic annotation (unreviewed entries).

Sub-pathway: UMP from uracil
Step 1 of 1: uracil phosphoribosyltransferase (EC 2.4.2.9). Genes: B5D80_12085 (A0A246RN56)
  UMP + diphosphate = 5-phospho-alpha-D-ribose 1-diphosphate + uracil [RHEA:13017]
